Pathway: Naphthalene degradation - Fidelibacter multiformis
KEGG pathway fml00626
Organism: Fidelibacter multiformis (Prokaryotes > Bacteria > Fidelibacterota > Fidelibacter)
The steps and any description are KEGG's general ones. This genome's genes are matched to them by orthology.
Only part of this genome's gene assignments is listed here.
Class: Metabolism > Xenobiotics biodegradation and metabolism

## Reactions
- 1-Hydroxymethylnaphthalene => 1-Naphthaldehyde. 1-Hydroxymethylnaphthalene + NAD+ <=> 1-Naphthaldehyde + NADH + H+ (R06917, EC 1.1.1.1). Catalysed by alcohol dehydrogenase, propanol-preferring: FMIA91_02410.
- (2-Naphthyl)methanol => 2-Naphthaldehyde. (2-Naphthyl)methanol + NAD+ <=> 2-Naphthaldehyde + NADH + H+ (R06927, EC 1.1.1.1). Catalysed by alcohol dehydrogenase, propanol-preferring: FMIA91_02410.
